A KEGG organism pathway
Organism: Phaeobacter inhibens DSM 17395 (Prokaryotes > Bacteria > Alphaproteobacteria > Phaeobacter)
Genes are placed on KEGG's reference pathway by orthology. The organism may not use every step.

## Reactions
  Delta7-Avenasterol => 5-Dehydroavenasterol. Delta7-Avenasterol + 2 Ferrocytochrome b5 + Oxygen + 2 H+ <=> 5-Dehydroavenasterol + 2 Ferricytochrome b5 + 2 H2O (R07486, EC 1.14.19.20). Catalysed by Delta7-sterol 5-desaturase: PGA1_c26100.
  Episterol => 5-Dehydroepisterol. Episterol + 2 Ferrocytochrome b5 + Oxygen + 2 H+ <=> 5-Dehydroepisterol + 2 Ferricytochrome b5 + 2 H2O (R07491, EC 1.14.19.20). Catalysed by Delta7-sterol 5-desaturase: PGA1_c26100.
  Lathosterol => 7-Dehydrocholesterol. Lathosterol + 2 Ferrocytochrome b5 + Oxygen + 2 H+ <=> 7-Dehydrocholesterol + 2 Ferricytochrome b5 + 2 H2O (R07215, EC 1.14.19.20). Catalysed by Delta7-sterol 5-desaturase: PGA1_c26100.
  Episterol => 5,7,24(28)-Ergostatrienol. Episterol + 2 Ferrocytochrome b5 + Oxygen + 2 H+ <=> 5,7,24(28)-Ergostatrienol + 2 Ferricytochrome b5 + 2 H2O (R07505). Catalysed by Delta7-sterol 5-desaturase: PGA1_c26100.

This pathway is Steroid biosynthesis - Phaeobacter inhibens DSM 17395.
KEGG pathway pga00100
Class: Metabolism > Lipid metabolism
